Glutathione metabolism in Rubrobacter xylanophilus

Class: Sulfur metabolism. Proteins placed by automatic annotation (unreviewed entries).

Member: glutathione gamma-glutamate hydrolase (EC 3.4.19.13); gamma-glutamyltransferase (EC 2.3.2.2). Genes: ggt (RxyAA322_05790, A0A510HHI6), RxyAA322_26780 (A0A510HLP7)
  glutathione + H2O = L-cysteinylglycine + L-glutamate [RHEA:28807]
  an N-terminal (5-L-glutamyl)-[peptide] + an alpha-amino acid = 5-L-glutamyl amino acid + an N-terminal L-alpha-aminoacyl-[peptide] [RHEA:23904]
  an S-substituted glutathione + H2O = an S-substituted L-cysteinylglycine + L-glutamate [RHEA:59468]
